Organism: Oryza sativa Japonica Group
Source: MapMan bin assignment (MapMan store resource 541)

Genes assigned to this bin (1):
- LOC4345046 (uncharacterized LOC4345046)

MapMan bin: Lipid metabolism > fatty acid metabolism > mitochondrial fatty acid synthase (mtFAS) system > phosphopantetheinyl transferase (mtPPT)
Identifier: 5.1.5.2
Parent bin: Lipid metabolism > fatty acid metabolism > mitochondrial fatty acid synthase (mtFAS) system
